Folate biosynthesis in Halomicronema hongdechloris C2206

Genome GCF_002075285.3 (Cyanobacteriota); 7 of 9 orthologous groups present.

- FolE, GTP cyclohydrolase I (COG0302; EC 3.5.4.16): XM38_RS22355 (WP_315862298.1, 185 aa), XM38_RS24175 (WP_256995808.1, 197 aa)
- NIF3, GTP cyclohydrolase II (COG0327; EC 3.5.4.16): XM38_RS06045 (WP_080810486.1, 269 aa)
- FolB, Dihydroneopterin aldolase (COG1539; EC 4.1.2.25): XM38_RS17425 (WP_080810242.1, 126 aa)
- FolK, 7,8-dihydro-6-hydroxymethylpterin-pyrophosphokinase (COG0801; EC 2.7.6.3): XM38_RS05825 (WP_080811643.1, 166 aa)
- FolP, Dihydropteroate synthase (COG0294; EC 2.5.1.15): XM38_RS03010 (WP_080809232.1, 135 aa), XM38_RS18475 (WP_080805827.1, 289 aa)
- FolC, Folylpolyglutamate synthase/Dihydrofolate synthase (COG0285; EC 6.3.2.12;EC 6.3.2.17): XM38_RS04870 (WP_306441467.1, 414 aa)
- FolA, Dihydrofolate reductase (COG0262; EC 1.5.1.3): XM38_RS13720 (WP_080808064.1, 222 aa), XM38_RS15445 (WP_088430301.1, 195 aa), XM38_RS15450 (WP_080804868.1, 188 aa)
Not found in this genome: FolE2 (COG1469), PhoA (COG1785)
